L-alanine biosynthesis II

Organism: Sorghum bicolor
Source: SorghumBicolorCyc table of 20230103 (computationally predicted pathway/genome database)

Identifier: ALANINE-SYN2-PWY
Pathway class: L-alanine Biosynthesis
Evidence in the reference record: experimental

Summary (from the reference record of this pathway):
Not much was known about alanine metabolism in plants until fairly recently. It has been shown that alanine is produced in large amounts and becomes one of the most abundant amino acids in plant roots under hypoxic conditions, and that alanine concentration decreases after the plants were returned to normal oxygen conditions. It is hypothesized that during hypoxia, alanine production maybe an effective mechanism used by plants to conserve nitrogen and carbon atoms that otherwise would be lost by anaerobic fermentation. Upon return to normal oxygen conditions, alanine degradation releases the stored nitrogen and carbon pools. alanine:oxoglutarate aminotransferase (AOAT) catalyzes a reversible reaction that is involved in both biosynthesis and degradation of alanine. The Arabidopsis genome has a gene family of four AOAT genes. Two of them, AOAT1 and AOAT2 (GGAT1 and GGAT2, respectively) were shown, by in vitro assay using recombinant proteins, have four aminotransferase activities, namely glutamate:glyoxylate aminotransferase, alanine:glyoxylate aminotransferase, glutamate:pyruvate aminotransferase and AOAT. The two recombinant proteins exhibited very similar Km values towards amino acid substrates glutamate and alanine, as well as the oxoacid substrates glyoxylate, pyruvate and 2-oxoglutarate. Among the four enzyme activities, glutamate:glyoxylate aminotransferase and alanine:glyoxylate aminotransferase activities were most drastically reduced in the AOAT1 knock-out plants indicating AOAT1 is primarily involved in photorespiration. In agreement with this, the enzyme is located in peroxisomes. AOAT3 (AlaAT2) is predicted located in the mitochondrion. AOAT4 (AlaAT1) is located in the cytosol. Expression of these genes is induced under hypoxic conditions. Comparison of the AOAT4 knock-out mutants with wild type plants for alanine concentration changes over hypoxic stress and the subsequent recovery indicated that AOAT4 is primarily involved in alanine breakdown during recovery from low oxygen stress. Alanine biosynthesis under hypoxia does not require AOAT4 activity. The in vivo role of AOAT2 and AOAT3 is not clear. And it is not clear which AOAT contributes to alanine biosynthesis.

Reactions in order:
1. pyruvate + L-glutamate <=> L-alanine + 2-oxoglutarate (EC 2.6.1.2; ALANINE-AMINOTRANSFERASE-RXN)
   enzyme: glutamate—pyruvate aminotransferase, encoded by Sobic.001G260701, Sobic.001G260800, Sobic.002G211300, Sobic.002G375800, Sobic.002G006600

Genes (5): Sobic.001G260701, Sobic.001G260800, Sobic.002G211300, Sobic.002G375800, Sobic.002G006600
